EMBL GEMs Asaia astilbis JCM 15831, a genome-scale metabolic model of Asaia astilbis JCM 15831: subsystems with one or two reactions
The model file names no subsystems; reactions are grouped by the subsystem or pathway that their identifiers have in BiGG, VMH, KEGG or MetaCyc, so a group may be only a fragment of its pathway.

Carbohydrate Metabolism
- (S)-2-Acetolactate + H+ → CO2 + R Acetoin in the cytosol. Acetolactate decarboxylase (EC 4.1.1.5), encoded by WP_025824243.1.

Fatty Acid Degradation
- Crotonoyl-CoA + H+ + NADH → Butanoyl-CoA + NAD+ in the cytosol. Acyl-CoA dehydrogenase (butanoyl-CoA) (EC 1.3.99.2), encoded by WP_025822474.1.
- ATP + CoA + Tetradecanoate (n-C14:0) → AMP + Diphosphate + Tetradecanoyl-CoA (n-C14:0CoA) in the cytosol. Fatty acid  CoA ligase  tetradecanoate, encoded by WP_025823790.1.

Nucleotide Metabolism
- AMP + Inorganic triphosphate ⇌ ADP + Diphosphate in the cytosol. Adenylate kinase (Inorganic triphosphate) (EC 2.7.4.3), encoded by WP_025822062.1.
- ATP + Ammonium + UTP → ADP + CTP + 2 H+ + Phosphate in the cytosol. CTP synthase  NH3 (EC 6.3.4.2), encoded by WP_025822729.1.

Nucleotides
- DAMP + DATP ⇌ 2 DADP in the cytosol. Adenylate kinase (d form), encoded by WP_025822062.1.
- ATP + H+ + Sulfate → Adenosine 5'-phosphosulfate + Diphosphate in the cytosol. Sulfate adenylyltransferase (EC 2.7.7.4), encoded by WP_025823805.1 and WP_084490634.1.

Coenzymes and prosthetic groups
- 5-amino-1-(5-phospho-D-ribosyl)imidazole + H2O → 4-Amino-5-hydroxymethyl-2-methylpyrimidine + Glycolaldehyde + 0.5 O2 + Phosphate in the cytosol. 4 amino 5 hydroxymethyl 2 methylpyrimidine synthetase, encoded by WP_025822255.1.

Purine metabolism (De novo)
- 5-amino-1-(5-phospho-D-ribosyl)imidazole + ATP + CO2 + H2O → 5-amino-1-(5-phospho-D-ribosyl)imidazole-4-carboxylate + ADP + 2 H+ + Phosphate in the cytosol. Phosphoribosylaminoimidazole carboxylase  ATP dependent, encoded by WP_025822362.1 and WP_025822364.1.

TCA cycle
- NAD+ + Dihydrolipoamide → H+ + NADH + Lipoamide in the cytosol. Pyruvate dehydrogenase (dihydrolipoamide dehydrogenase) reversible (EC 1.8.1.4), no gene assigned.
- 2-Oxoglutarate + H+ + Lipoamide ⇌ CO2 + S Succinyldihydrolipoamide in the cytosol. Oxoglutarate dehydrogenase (lipoamide) (EC 1.2.4.2), encoded by WP_025824834.1.

Redox Metabolism
- Formaldehyde + H2O + NAD+ → Formate + 2 H+ + NADH in the cytosol. Aldehyde dehydrogenase  formaldehyde  NAD (EC 1.2.1.46), encoded by WP_025822272.1 or WP_025824491.1.

Ubiquinone Biosynthesis
- 2-Demethylmenaquinone 8 + S-Adenosyl-L-methionine + H+ → S-Adenosyl-L-homocysteine + Menaquinol 8 in the cytosol. S-adenosylmethione:2-demthylmenaquinone methyltransferase (menaquinone 8), encoded by WP_025824569.1.

Glycine, serine and threonine metabolism
- Betaine aldehyde + H2O + NAD+ → Glycine betaine + 2 H+ + NADH in the cytosol. Betaine-aldehyde dehydrogenase (EC 1.2.1.8), encoded by WP_025824491.1.

Alternate Carbon and Nitrogen source, Amines and Polyamines Metabolism
- Betaine aldehyde + H2O + NADP+ → Glycine betaine + 2 H+ + NADPH in the cytosol. Betaine-aldehyde dehydrogenase (EC 1.2.1.8), encoded by WP_025824491.1.

Starch and sucrose metabolism
- H2O + Cellobiose → 2 D-Glucose in the cytosol. Beta-glucosidase (EC 3.2.1.74), encoded by WP_025824100.1.
- H2O + Trehalose → 2 D-Glucose in the extracellular space. Alpha,alpha-trehalase (EC 3.2.1.28), encoded by WP_025822865.1.

Aromatic Compound degradation
- CoA + 4 H+ + O-Succinylbenzoyl-CoA ⇌ Succinyl-CoA + Benzoyl-CoA in the cytosol. Benzoylsuccinyl-CoA thiolase, no gene assigned.
- 4 H+ + Succinyl-CoA + Benzoate ⇌ Succinate + Benzoyl-CoA in the cytosol. Succinyl:benzoate CoA transferase, no gene assigned.

Cellulose Metabolism
- 2 H2O + Cellulose (n=6 repeating units) → 3 Cellobiose in the cytosol. Celluase, no gene assigned.

Other Amino Acid Metabolism
- Choline + NAD+ → Betaine aldehyde + H+ + NADH in the cytosol. Choline dehydrogenase (EC 1.1.1.1), no gene assigned.

Secondary transporters
- 2-Dehydro-3-deoxy-D-gluconate [extracellular space] + H+ [extracellular space] ⇌ 2-Dehydro-3-deoxy-D-gluconate [cytosol] + H+ [cytosol]. 2-dehydro-3-deoxy-D-gluconate transport via proton symport, reversible, no gene assigned.

Riboflavin metabolism
- GTP + 3 H2O → Formate + 2 H+ + Diphosphate + 2 5 Diamino 6 hydroxy 4 5 phosphoribosylamino pyrimidine in the cytosol. GTP cyclohydrolase II, encoded by WP_025824625.1.
- H+ + H2O + 2 5 Diamino 6 hydroxy 4 5 phosphoribosylamino pyrimidine → 5-Amino-6-(5'-phosphoribosylamino)uracil + Ammonium in the cytosol. Diaminohydroxyphosphoribosylaminopyrimidine deaminase, no gene assigned.

Valine, leucine and isoleucine degradation
- H2O + 2-Methylprop-2-enoyl-CoA → (S)-3-Hydroxyisobutyryl-CoA in the cytosol. 3-hydroxyacyl-CoA dehydratase (3-hydroxyisobutyryl-CoA) (mitochondria) (EC 4.2.1.17), no gene assigned.
- 3-Methyl-2-oxobutanoate + CoA + NAD+ → CO2 + NADH + Isobutyryl-CoA in the cytosol. 2-oxoisovalerate dehydrogenase (acylating; 3-methyl-2-oxobutanoate) (EC 1.2.1.25), no gene assigned.

Membrane bioenergetics
- FMN + H+ + NADPH → NADP+ + Flavin mononucleotide reduced in the cytosol. FMN reductase  NADPH dependent, encoded by WP_025824654.1.

Glycolysis
- FAD [cytosol] + D-Gluconate [periplasm] ⇌ FADH2 [cytosol] + 2-Dehydro-D-gluconate [periplasm]. GADktpp (EC 1.1.99.3), encoded by WP_025824168.1 and WP_025824169.1.
- CoA + FMN + H+ + Pyruvate → Acetyl-CoA + CO2 + Reduced FMN in the cytosol. PDH2, no gene assigned.

Glutamate metabolism
- ATP + L-Glutamate + Ammonium → ADP + L-Glutamine + H+ + Phosphate in the cytosol. Glutamine synthetase (EC 6.3.1.2), encoded by WP_025822863.1.
- L-Glutamine + H2O → L-Glutamate + Ammonium in the cytosol. Glutaminase (EC 6.3.5.5), encoded by WP_025824244.1.

Glucan Metabolism
- 3 H2O + Beta-1,3/1,4-glucan (Barley, n=4, Glc beta1->3,4 Glc) → 4 D-Glucose in the cytosol. Glucan hydrolysis by beta-1,4- and beta-1,3 glucosidase, encoded by WP_025824100.1.
- 5 H2O + Beta-1,3/1,4-glucan (Barley, n=6, Glc beta1->3,4 Glc) → 6 D-Glucose in the cytosol. Glucan hydrolysis by beta-1,4- and beta-1,3 glucosidase, encoded by WP_025824100.1.

Glyoxylate and dicarboxylate metabolism
- Glyoxylate + H2O + NAD+ → 2 H+ + NADH + Oxalate in the cytosol. Glyoxylate oxidase, encoded by WP_025824491.1.
- Glyoxylate + L-Serine ⇌ Glycine + Hydroxypyruvate in the cytosol. Serine-glyoxilate aminotransferase (EC 2.6.1.45), no gene assigned.

Glyoxylate Metabolism
- Glyoxylate + H+ + NADH → Glycolate + NAD+ in the cytosol. Glycolate dehydrogenase (NAD) (EC 1.1.1.79), encoded by WP_025822876.1 or WP_025823156.1.
- Glyoxylate + H+ + NADPH → Glycolate + NADP+ in the cytosol. Glycolate dehydrogenase (NADP) (EC 1.1.1.79), encoded by WP_025822876.1.

Calvin cycle/Pentose phosphate pathway
- (R)-S-Lactoylglutathione ⇌ Reduced glutathione + Methylglyoxal in the cytosol. Glyoxalase I; Ni-dependent (EC 4.4.1.5), encoded by WP_025823190.1.

Citrate cycle (TCA cycle)
- Isocitrate + NAD+ ⇌ 2-Oxoglutarate + CO2 + NADH in the cytosol. Isocitrate dehydrogenase (NAD) (EC 1.1.1.41), encoded by WP_025822375.1.

Laminarine Metabolism
- H2O + Laminaribiose → 2 D-Glucose in the cytosol. Laminaribiase, encoded by WP_025824100.1.

Polyprenyl Metabolism
- 2-C-methyl-D-erythritol 2,4-cyclodiphosphate + H+ → 1-hydroxy-2-methyl-2-(E)-butenyl 4-diphosphate + H2O in the cytosol. 2C-methyl-D-erythritol 2,4 cyclodiphosphate dehydratase, encoded by WP_025822632.1.

Inositol phosphate metabolism
- D-Glucose 6-phosphate → 1D-myo-Inositol 1-phosphate in the cytosol. Myo Inositol 1 phosphate synthase (EC 5.5.1.4), no gene assigned.

1 2 Propanediol Catabolism
- CoA + NAD+ + Propanal ⇌ H+ + NADH + Propanoyl-CoA in the cytosol. Methylmalonate-semialdehyde dehydrogenase (propanol) (EC 1.2.1.87), encoded by WP_025824719.1.

Inositol Metabolism
- CoA + Malonate semialdehyde + NAD+ → Acetyl-CoA + CO2 + NADH in the cytosol. Methylmalonate-semialdehyde dehydrogenase (malonic semialdehyde) (EC 1.2.1.27), encoded by WP_025824719.1.

Propanoate metabolism
- CoA + NAD+ + (S)-Methylmalonate semialdehyde → CO2 + NADH + Propanoyl-CoA in the cytosol. (S)-Methylmalonate semialdehyde:NAD+ oxidoreductase (CoA-propanoylating) (EC 1.2.1.27), encoded by WP_025824719.1.

NAD Metabolism
- H2O + NMN → Phosphate + N Ribosylnicotinamide C11H15N2O5 in the cytosol. Nicotinamide ribonucleotide phosphohydrolase (EC 3.1.3.5), no gene assigned.

Biomass and maintenance functions
- ATP + H2O → ADP + H+ + Phosphate in the cytosol. Nucleoside-triphosphatase (ATP) (EC 3.6.4.9), encoded by WP_025824125.1.
- ATP + H2O → ADP + H+ + Phosphate in the cytosol. ATP maintenance requirement (EC 3.6.1.15, 3.6.1.3, 3.6.1.5), spontaneous (no gene).

Nitrite metabolism
- Nitrate + Reduced thioredoxin → H2O + Nitrite + Oxidized thioredoxin in the cytosol. NTRARz, encoded by WP_025821865.1.

Arabinogalactan biosynthesis
- DTDP-L-rhamnose + Undecaprenyl diphospho N-acetyl-glucosamine → DTDP + H+ + Rhamanosyl-N-acetylglucosamyl-undecaprenyl diphosphate in the cytosol. Rhamnosyltransferase (LPS O16 antigen biosynthesis), encoded by WP_025821940.1.

Amino Acid Metabolism
- N2-Acetyl-L-ornithine + L-Glutamate ⇌ N-Acetyl-L-glutamate + Ornithine in the cytosol. Ornithine transacetylase (EC 2.3.1.35), no gene assigned.

Photorespiration/Glyoxylate Degredation
- H+ + Oxalate → CO2 + Formate in the cytosol. Oxalate decarboxylase (EC 4.1.1.2), encoded by WP_025824415.1.

Anaplerotic Reactions
- H2O + Diphosphate → H+ + 2 Phosphate in the cytosol. Inorganic diphosphatase (EC 3.6.1.1), encoded by WP_025821895.1 or WP_025823536.1 or WP_025824113.1.
- H2O + Inorganic triphosphate → H+ + Phosphate + Diphosphate in the cytosol. Inorganic triphosphatase (EC 3.6.1.25), encoded by WP_025823536.1 or WP_025824113.1.

Respiration
- ATP + Diphosphate → ADP + Inorganic triphosphate in the cytosol. Polyphosphate kinase, encoded by WP_051528568.1.
- ATP + Phosphate → ADP + Diphosphate in the cytosol. Polyphosphate kinase, encoded by WP_051528568.1.

Nucleotides and nucleic acids
- ATP + 2-(Formamido)-N1-(5-phospho-D-ribosyl)acetamidine → ADP + 5-amino-1-(5-phospho-D-ribosyl)imidazole + H+ + Phosphate in the cytosol. Phosphoribosylaminoimidazole synthetase (EC 6.3.3.1), no gene assigned.
- 2 H2O + O2 + Urate → Allantoin + CO2 + Hydrogen peroxide in the cytosol. Uricase (EC 1.7.3.3), encoded by WP_025823410.1 or WP_025823412.1.

Vitamin B6 metabolism
- O2 + Pyridoxine → Hydrogen peroxide + Pyridoxal in the cytosol. Pyridoxine oxidase (EC 1.4.3.5), encoded by WP_025823469.1.

Pyridoxine Metabolism
- 2 Hydrogen peroxide + Pyridoxamine → 2 H2O + Ammonium + 0.5 O2 + Pyridoxal in the cytosol. Pyridoxal oxidase (EC 1.4.3.5), encoded by WP_025823469.1.

Cofactor and Prosthetic Group Metabolism
- Hydrogen peroxide + Reduced thioredoxin → 2 H2O + Oxidized thioredoxin in the cytosol. Hydrogen peroxide reductase (thioredoxin) (EC 1.11.1.16), encoded by WP_025824253.1 and WP_025824853.1.

Tryptophan metabolism
- 2-Oxoglutarate + L-Tryptophan ⇌ L-Glutamate + Indolepyruvate in the cytosol. Tryptophan transaminase (EC 2.6.1.27), encoded by WP_025823757.1 or WP_084490532.1.

Xylan Metabolism
- 2 H2O + Xylotriose ⇌ 3 D-Xylose in the cytosol. Exo-xylosidase, encoded by WP_025824100.1.
- H2O + Xylobiose ⇌ 2 D-Xylose in the cytosol. Exo-xylosidase, encoded by WP_025824100.1.